Organism: Fragaria vesca
Source: MapMan bin assignment (PLAZA 5.0)

Polypeptide (13):
FvH4_1g20560, FvH4_1g03100, FvH4_2g17950, FvH4_6g29870, FvH4_1g07850, FvH4_6g33980, FvH4_6g45090, FvH4_3g40280, FvH4_2g35090, FvH4_1g18570, FvH4_2g12460, FvH4_4g01110, FvH4_2g04310

Receptor (2):
FvH4_2g30910, FvH4_7g28290

Receptor (3):
FvH4_3g05310, FvH4_6g29640, FvH4_6g37770

MapMan bin: Phytohormone action > signalling peptides > CRP (cysteine-rich-peptide) category > EPF/EPFL-peptide activity
Identifier: 11.10.2.3
Parent bin: Phytohormone action > signalling peptides > CRP (cysteine-rich-peptide) category
Child terms with annotated genes: Phytohormone action > signalling peptides > CRP (cysteine-rich-peptide) category > EPF/EPFL-peptide activity > EPF/EPFL-precursor polypeptide (13); Phytohormone action > signalling peptides > CRP (cysteine-rich-peptide) category > EPF/EPFL-peptide activity > ERF-peptide receptor (ER) (2); Phytohormone action > signalling peptides > CRP (cysteine-rich-peptide) category > EPF/EPFL-peptide activity > EPF-peptide receptor (TMM) (3)
